A KEGG organism pathway
Organism: Snodgrassella communis (Prokaryotes > Bacteria > Betaproteobacteria > Snodgrassella)
The steps and any description are KEGG's general ones. This genome's genes are matched to them by orthology.
Only part of this genome's gene assignments is listed here.

## Reaction sequence 1
(1) 5-Phospho-alpha-D-ribose 1-diphosphate <=> 1-(5-Phospho-D-ribosyl)-ATP. 1-(5-Phospho-D-ribosyl)-ATP + Diphosphate <=> ATP + 5-Phospho-alpha-D-ribose 1-diphosphate (R01071, EC 2.4.2.17). Catalysed by ATP phosphoribosyltransferase: hisG (PYG29_01040).
(2) 1-(5-Phospho-D-ribosyl)-ATP => Phosphoribosyl-AMP. 1-(5-Phospho-D-ribosyl)-ATP + H2O <=> Phosphoribosyl-AMP + Diphosphate (R04035, EC 3.6.1.31). Catalysed by phosphoribosyl-ATP pyrophosphohydrolase: PYG29_03770.
(3) Phosphoribosyl-AMP => 5-(5-Phospho-D-ribosylaminoformimino)-1-(5-phosphoribosyl)-imidazole-4-carboxamide. Phosphoribosyl-AMP + H2O <=> 5-(5-Phospho-D-ribosylaminoformimino)-1-(5-phosphoribosyl)-imidazole-4-carboxamide (R04037, EC 3.5.4.19). Catalysed by phosphoribosyl-AMP cyclohydrolase: hisI (PYG29_03765).
(4) 5-(5-Phospho-D-ribosylaminoformimino)-1-(5-phosphoribosyl)-imidazole-4-carboxamide <=> N-(5'-Phospho-D-1'-ribulosylformimino)-5-amino-1-(5''-phospho-D-ribosyl)-4-imidazolecarboxamide (R04640, EC 5.3.1.16). Catalysed by phosphoribosylformimino-5-aminoimidazole carboxamide ribotide isomerase: hisA (PYG29_03750).
(5) N-(5'-Phospho-D-1'-ribulosylformimino)-5-amino-1-(5''-phospho-D-ribosyl)-4-imidazolecarboxamide => D-erythro-1-(Imidazol-4-yl)glycerol 3-phosphate. N-(5'-Phospho-D-1'-ribulosylformimino)-5-amino-1-(5''-phospho-D-ribosyl)-4-imidazolecarboxamide + L-Glutamine <=> D-erythro-1-(Imidazol-4-yl)glycerol 3-phosphate + 1-(5'-Phosphoribosyl)-5-amino-4-imidazolecarboxamide + L-Glutamate (R04558, EC 4.3.2.10). Catalysed by imidazole glycerol-phosphate synthase subunit HisF: hisF (PYG29_03760); imidazole glycerol-phosphate synthase subunit HisH: hisH (PYG29_03745).
(6) D-erythro-1-(Imidazol-4-yl)glycerol 3-phosphate => 3-(Imidazol-4-yl)-2-oxopropyl phosphate. D-erythro-1-(Imidazol-4-yl)glycerol 3-phosphate <=> 3-(Imidazol-4-yl)-2-oxopropyl phosphate + H2O (R03457, EC 4.2.1.19). Catalysed by imidazoleglycerol-phosphate dehydratase: hisB (PYG29_03740).
(7) 3-(Imidazol-4-yl)-2-oxopropyl phosphate <=> L-Histidinol phosphate. L-Histidinol phosphate + 2-Oxoglutarate <=> 3-(Imidazol-4-yl)-2-oxopropyl phosphate + L-Glutamate (R03243, EC 2.6.1.9). Catalysed by histidinol-phosphate aminotransferase: hisC (PYG29_05405).
(8) L-Histidinol phosphate => L-Histidinol. L-Histidinol phosphate + H2O <=> L-Histidinol + Orthophosphate (R03013, EC 3.1.3.15). Catalysed by histidinol-phosphatase: PYG29_08235.
(9) L-Histidinol => L-Histidinal. L-Histidinol + NAD+ <=> L-Histidinal + NADH + H+ (R03012, EC 1.1.1.23). Catalysed by histidinol dehydrogenase: hisD (PYG29_01055).
(10) L-Histidinal => L-Histidine. L-Histidinal + H2O + NAD+ <=> L-Histidine + NADH + H+ (R01163, EC 1.1.1.23). Catalysed by histidinol dehydrogenase: hisD.

## Further reactions
L-Glutamate + L-Cysteine => gamma-L-Glutamyl-L-cysteine. ATP + L-Glutamate + L-Cysteine <=> ADP + Orthophosphate + gamma-L-Glutamyl-L-cysteine (R00894, EC 6.3.2.2). Catalysed by glutamate---cysteine ligase: gshA (PYG29_07890).

The pathway described above: Histidine metabolism - Snodgrassella communis
KEGG pathway scom00340
Class: Metabolism > Amino acid metabolism

## Modules complete in this genome
Histidine biosynthesis, PRPP => histidine (M00026)
